Secondary metabolism > phenolics > flavonoid biosynthesis > flavonol glycosides > flavonol-3-O-rhamnosyltransferase
Coffea canephora, MapMan bin assignment (PLAZA 5.0)

Identifier: 9.2.2.7.2
Parent bin: Secondary metabolism > phenolics > flavonoid biosynthesis > flavonol glycosides

Genes assigned to this bin (3):
- Cc06_g13550
- Cc06_g13560
- Cc06_g13580
